Phytohormone action > auxin
Musa acuminata, MapMan bin assignment (PLAZA 5.0)

Identifier: 11.2
Parent bin: Phytohormone action
Child terms with annotated genes: Phytohormone action > auxin > biosynthesis (31); Phytohormone action > auxin > perception and signal transduction (79); Phytohormone action > auxin > conjugation and degradation (12); Phytohormone action > auxin > transport (37)

Phytohormone action > auxin > biosynthesis (31):
Ma08_g12600, Ma11_g07380, Ma03_g13760, Ma04_g14830, Ma09_g16390, Ma04_g25090, Ma02_g21790, Ma06_g10460, Ma04_g23140, Ma10_g20730, Ma04_g03580, Ma03_g10630, Ma11_g19670, Ma08_g00160, Ma04_g14010, Ma03_g21620, Ma11_g10240, Ma05_g22980, Ma11_g02210, Ma01_g18250, Ma02_g06230, Ma05_g06620, Ma03_g08910, Ma03_g08720, Ma09_g05350,
Ma10_g22000, Ma03_g10620, Ma06_g19040, Ma04_g02990, Ma01_g23120, Ma04_g31610

Phytohormone action > auxin > perception and signal transduction (79):
Ma01_g01500, Ma01_g08850, Ma02_g01710, Ma02_g06210, Ma02_g11090, Ma02_g14470, Ma02_g17110, Ma03_g03200, Ma03_g05350, Ma03_g06650, Ma03_g09970, Ma03_g14130, Ma03_g15770, Ma03_g16590, Ma03_g25110, Ma04_g04600, Ma04_g05240, Ma04_g05700, Ma04_g08940, Ma04_g09920, Ma04_g11560, Ma04_g12340, Ma04_g27630, Ma04_g27640, Ma04_g29070,
Ma04_g29080, Ma05_g03000, Ma05_g04740, Ma05_g05260, Ma05_g08990, Ma05_g18010, Ma05_g29320, Ma06_g03440, Ma06_g05450, Ma06_g09630, Ma06_g18000, Ma06_g21830, Ma06_g23160, Ma06_g28450, Ma06_g30840, Ma06_g38360, Ma07_g03190, Ma07_g10720, Ma07_g11570, Ma07_g13110, Ma07_g13570, Ma07_g15990, Ma07_g26620, Ma08_g19190, Ma08_g20370,
Ma08_g20380, Ma08_g24600, Ma08_g30290, Ma09_g01090, Ma09_g02940, Ma09_g06110, Ma09_g08030, Ma09_g10320, Ma09_g10330, Ma09_g13560, Ma09_g16090, Ma09_g17570, Ma09_g20330, Ma09_g24780, Ma09_g26000, Ma09_g27550, Ma09_g27560, Ma10_g00600, Ma10_g07720, Ma10_g09710, Ma10_g12200, Ma10_g15080, Ma10_g21330, Ma10_g22140, Ma10_g23530,
Ma10_g26250, Ma11_g02200, Ma11_g05110, Ma11_g06370

Phytohormone action > auxin > conjugation and degradation (12):
Ma01_g12730, Ma01_g12740, Ma02_g15340, Ma03_g31440, Ma04_g03470, Ma04_g07200, Ma04_g39240, Ma05_g01450, Ma06_g02290, Ma06_g26920, Ma07_g00120, Ma07_g27910

Phytohormone action > auxin > transport (37):
Ma01_g09070, Ma01_g12400, Ma01_g17190, Ma02_g01660, Ma02_g05620, Ma02_g14850, Ma03_g03500, Ma03_g07240, Ma03_g09480, Ma03_g22930, Ma04_g00270, Ma04_g09970, Ma04_g29520, Ma04_g32430, Ma05_g15730, Ma05_g27470, Ma05_g27480, Ma06_g01320, Ma07_g01120, Ma07_g07320, Ma07_g09790, Ma07_g18160, Ma08_g08070, Ma08_g09210, Ma08_g14670,
Ma08_g17030, Ma08_g23810, Ma08_g30210, Ma09_g14940, Ma09_g17110, Ma09_g20990, Ma09_g27760, Ma10_g08290, Ma10_g08300, Ma10_g27010, Ma11_g12010, Ma11_g17950
